glucosinolate biosynthesis from tryptophan

Organism: Zea mays Ky21
Source: MaizeGDB_E2P2_Ky21 E2P2 pathway table (computationally predicted pathway/genome database)

Identifier: PWY-601
Synonyms: indolylmethyl glucosinolate biosynthesis
Pathway class: Glucosinolate Biosynthesis
Evidence in the reference record: experimental
References: PMID 12049923, 12464638, 10681464, 10922360, 12970475, 19483696, 20303821

Summary (from the reference record of this pathway):
Glucosinolates are secondary metabolites in the order of Capparales that includes families such as Brassicaceae. Glucosinolates are stored in the vacuole and come into contact with the enzyme myrosinase upon breakage of the cell. Myrosinase de-glucosylates the glucosinolates which causes them to re-arrange into nitriles, isothiocyanates and thiocyanates. The precise product that is formed depends on the glucosinolate and whether an epithiospecifier protein is present. The breakdown products give the typical sharp taste and odor to many of the members of brassicaceae that are used as spices such as raddish and mustard. Arabidopsis has been shown to accumulate at least 23 different glucosinolates; they accumulate in both seeds and leaves. Glucosinolates are grouped into aliphatic, aromatic, and indolic glucosinolates, depending on whether they are derived from methionine, phenylalanine and tyrosine, or tryptophan. For an excellent review, see [PMID 12049923]. Indolylmethyl glucosinolates are found mainly in leaves. The conversion of aldoxime to thiohydroximate in glucosinolate biosynthesis involves the incorporation of reduced sulfur. Cysteine was previously suggested to be the sulfur-donor. Recent evidence indicates, however, glutathione is more likely to be the sulfur-donating molecule [PMID 19483696].

Steps:
1. L-tryptophan + dioxygen + NADPH => N-hydroxy-L-tryptophan + NADP+ + H2O (RXN-12061)
   no enzyme is linked to this step in the database
2. N-hydroxy-L-tryptophan + dioxygen + NADPH + H+ => N,N-dihydroxy-L-tryptophan + NADP+ + H2O (RXN-12062)
   no enzyme is linked to this step in the database
3. H+ + N,N-dihydroxy-L-tryptophan => (E)-indol-3-ylacetaldoxime + CO2 + H2O (RXN-12063; spontaneous)
4. (E)-indol-3-ylacetaldoxime + a reduced [NADPH-hemoprotein reductase] + dioxygen => 1-aci-nitro-2-(1H-indol-3-yl)ethane + an oxidized [NADPH-hemoprotein reductase] + H2O (RXN-11413)
   no enzyme is linked to this step in the database
5. 1-aci-nitro-2-(1H-indol-3-yl)ethane + glutathione => (E)-1-(glutathione-S-yl)-2-(1H-indol-3-yl)-acetohydroximate + H2O (RXN-11421; spontaneous)
6. (E)-1-(glutathione-S-yl)-2-(1H-indol-3-yl)-acetohydroximate + H2O => (E)-1-(glycylcystein-S-yl)-2-(1H-indol-3-yl)-acetohydroximate + L-glutamate (EC 3.4.19; RXN-11429)
   enzyme: enzyme, encoded by Zm00031ab010160, Zm00031ab055520, Zm00031ab103710, Zm00031ab211160, Zm00031ab215050, Zm00031ab226140
7. (E)-1-(glycylcystein-S-yl)-2-(1H-indol-3-yl)-acetohydroximate + H2O => H+ + (E)-2-(1H-indol-3-yl)-1-thioacetohydroximate + L-seryl-glycine (EC 4.4.1; RXN-11437)
   no enzyme is linked to this step in the database
8. UDP-α-D-glucose + (E)-2-(1H-indol-3-yl)-1-thioacetohydroximate => indolylmethyl-desulfoglucosinolate + UDP (EC 2.4.1.195; RXN-1442)
   no enzyme is linked to this step in the database
9. indolylmethyl-desulfoglucosinolate + 3'-phosphoadenylyl-sulfate => adenosine 3',5'-bisphosphate + H+ + glucobrassicin (EC 2.8.2.24; RXN-1443)
   enzyme: aromatic desulfoglucosinolate sulfotransferase, encoded by Zm00031ab055260
10. glucobrassicin + dioxygen + NADPH + H+ => 4-hydroxyglucobrassicin + NADP+ + H2O (EC 1.14.13; RXN-2162)
   no enzyme is linked to this step in the database
11. S-adenosyl-L-methionine + 4-hydroxyglucobrassicin => 4-methyoxyglucobrassicin + S-adenosyl-L-homocysteine + H+ (EC 2.1.1; RXN-2163)
   no enzyme is linked to this step in the database
12. glucobrassicin + dioxygen + NADPH + H+ => 1-hydroxy-glucobrassicin + NADP+ + H2O (EC 1.14.13; RXN-18166)
   no enzyme is linked to this step in the database
   follows step 9
13. S-adenosyl-L-methionine + 1-hydroxy-glucobrassicin => neoglucobrassicin + S-adenosyl-L-homocysteine + H+ (EC 2.1.1; RXN-2161)
   no enzyme is linked to this step in the database

Genes (7): Zm00031ab010160, Zm00031ab055520, Zm00031ab103710, Zm00031ab211160, Zm00031ab215050, Zm00031ab226140, Zm00031ab055260
